MapMan bin: Photosynthesis > photophosphorylation > photosystem II > assembly > psbA-translation activator (HCF173)
Species: Vaccinium macrocarpon
Database: MapMan bin assignment (PLAZA 5.0)
Identifier: 1.1.1.3.19
Parent bin: Photosynthesis > photophosphorylation > photosystem II > assembly

Genes assigned to this bin (1):
- vmacro18721
